AMP biosynthesis via salvage pathway in Agromyces ramosus

Class: Purine metabolism. Proteins placed by automatic annotation (unreviewed entries).

Sub-pathway: AMP from ADP
Step 1 of 1: adenylate kinase (EC 2.7.4.3). Genes: adk (EV187_2625, A0A4Q7M838)
  AMP + ATP = 2 ADP [RHEA:12973]
